Protein lipoylation via exogenous pathway in Limosilactobacillus ingluviei

Class: Protein modification. Proteins placed by automatic annotation (unreviewed entries).

Sub-pathway: protein N(6)-(lipoyl)lysine from lipoate
Step 1 of 2: lipoate--protein ligase (EC 6.3.1.20). Genes: IV41_GL001165 (A0A0R2GUV6), IV41_GL001633 (A0A0R2GWK6), IV41_GL000954 (A0A0R2GX75), IV41_GL001369 (A0A0R2H6M5)
  L-lysyl-[lipoyl-carrier protein] + (R)-lipoate + ATP = N(6)-[(R)-lipoyl]-L-lysyl-[lipoyl-carrier protein] + AMP + diphosphate + H(+) [RHEA:49288]

Not placed at a step:
Other members. Genes: IV41_GL001801 (A0A0R2H4J1)
